Nitrogen metabolism - Anoxybacteroides amylolyticum
KEGG pathway aamy00910
Organism: Anoxybacteroides amylolyticum (Prokaryotes > Bacteria > Bacilli > Anoxybacteroides)
Derived from the reference map by orthology, which does not show that the pathway is active here.
Class: Metabolism > Energy metabolism

The biological process of the nitrogen cycle is a complex interplay among different microorganisms catalyzing different reactions, where nitrogen is found in various oxidation states ranging from +5 in nitrate to -3 in ammonia. The core nitrogen cycle involves four reduction pathways and two oxidation pathways. Nitrogen fixation is the process of reducing atmospheric molecular nitrogen to ammonia, a biologically useful reduced form incorporated into amino acids and other vital compounds. The ability of fixing atmospheric nitrogen by the nitrogenase enzyme complex is present in restricted prokaryotes (diazotrophs). The other reduction pathways are assimilatory nitrate reduction and dissimilatory nitrate reduction both for conversion to ammonia, and denitrification. Denitrification is a respiration in which nitrate or nitrite is reduced as a terminal electron acceptor under low oxygen or anoxic conditions, producing gaseous nitrogen compounds (N2, NO and N2O) to the atmosphere. The two oxidation pathways are nitrification and anaerobic ammonium oxidation (anammox). Nitrification is the oxidation of ammonia (NH3) with oxygen into nitrite followed by the oxidation of nitrite into nitrate. The first step is performed by ammonia-oxidizing microorganisms (e.g., Nitrosomonas and Nitrosococcus) and the second step by nitrite-oxidizing microorganisms (e.g., Nitrobacter). Anammox is a biochemical process of oxidizing ammonium (NH4+) into dinitrogen gas (N2) using nitrite as an electron acceptor. It occurs in the anammoxosome, a membrane bound compartment inside the cytoplasm, of anammox bacteria (e.g., Planctomycetes).

Reactions:
- Nitric oxide => Nitrous oxide. 2 Nitric oxide + 2 Ferrocytochrome c + 2 H+ <=> Nitrous oxide + 2 Ferricytochrome c + H2O (R00294, EC 1.7.2.5). Catalysed by nitric oxide reductase subunit B: GFC30_1105.

Other genes on the map:
- GFC30_2158: major Facilitator Superfamily protein [K02575]
